Organism: Treponema brennaborense DSM 12168. Proteins placed by automatic annotation (unreviewed entries).

Member: ribonucleoside-diphosphate reductase (EC 1.17.4.1). Genes: Trebr_0369 (F4LN30), Trebr_0370 (F4LN31)
  a 2'-deoxyribonucleoside 5'-diphosphate + [thioredoxin]-disulfide + H2O = a ribonucleoside 5'-diphosphate + [thioredoxin]-dithiol [RHEA:23252]

Pathway: DNA replication (genetic information processing) in Treponema brennaborense DSM 12168.
